# Propanoate metabolism - Streptomyces violaceusniger
KEGG pathway svl00640
Organism: Streptomyces violaceusniger (Prokaryotes > Bacteria > Actinomycetota > Streptomyces)
The steps and any description are KEGG's general ones. This genome's genes are matched to them by orthology.
Class: Metabolism > Carbohydrate metabolism

[Propanoyl-CoA metabolism, propanoyl-CoA => succinyl-CoA (module M00741, complete in this genome)]
1) Propanoyl-CoA => (S)-Methylmalonyl-CoA. ATP + Propanoyl-CoA + HCO3- <=> ADP + Orthophosphate + (S)-Methylmalonyl-CoA (R01859, EC 6.4.1.3). Catalysed by acetyl-CoA/propionyl-CoA/long-chain acyl-CoA carboxylase, biotin carboxylase, biotin carboxyl carrier protein: Strvi_8532, Strvi_8183; propionyl-CoA/long-chain acyl-CoA carboxylase carboxyl transferase subunit: Strvi_8527; acyl-CoA carboxylase epsilon subunit: Strvi_8528.
2) (S)-Methylmalonyl-CoA <=> (R)-Methylmalonyl-CoA. (R)-Methylmalonyl-CoA <=> (S)-Methylmalonyl-CoA (R02765, EC 5.1.99.1). Catalysed by methylmalonyl-CoA/ethylmalonyl-CoA epimerase: Strvi_1702.
3) (R)-Methylmalonyl-CoA <=> Succinyl-CoA (R00833, EC 5.4.99.2). Catalysed by methylmalonyl-CoA mutase: Strvi_3770, Strvi_3771; methylmalonyl-CoA mutase, N-terminal domain: Strvi_8608.

[Further reactions]
- Propanoyl-CoA <=> Propenoyl-CoA. Propanoyl-CoA + Oxygen <=> Propenoyl-CoA + Hydrogen peroxide (R12356, EC 1.3.3.6). Catalysed by acyl-CoA oxidase: Strvi_0232.
- Propenoyl-CoA <=> 3-Hydroxypropionyl-CoA. 3-Hydroxypropionyl-CoA <=> Propenoyl-CoA + H2O (R03045, EC 4.2.1.17). Catalysed by enoyl-CoA hydratase: Strvi_1793; 3-hydroxyacyl-CoA dehydrogenase / enoyl-CoA hydratase / 3-hydroxybutyryl-CoA epimerase: Strvi_2826.
- 3-Oxopropanoate => Acetyl-CoA. 3-Oxopropanoate + CoA + NAD+ <=> Acetyl-CoA + CO2 + NADH + H+ (R00705, EC 1.2.1.18, 1.2.1.27). Catalysed by malonate-semialdehyde dehydrogenase (acetylating) / methylmalonate-semialdehyde dehydrogenase: Strvi_8014.
- 3-Oxopropanoate => Acetyl-CoA. 3-Oxopropanoate + CoA + NADP+ <=> Acetyl-CoA + CO2 + NADPH + H+ (R00706, EC 1.2.1.18). Catalysed by malonate-semialdehyde dehydrogenase (acetylating) / methylmalonate-semialdehyde dehydrogenase: Strvi_8014.
- Propanoyl-CoA <=> Propionyladenylate. Propionyladenylate + CoA <=> AMP + Propanoyl-CoA (R00926, EC 6.2.1.1, 6.2.1.17). Catalysed by acetyl-CoA synthetase: Strvi_2402, Strvi_3976, Strvi_8990; propionyl-CoA synthetase: Strvi_6108.
- Propionyladenylate <=> Propanoate. ATP + Propanoate <=> Diphosphate + Propionyladenylate (R01354, EC 6.2.1.1, 6.2.1.17). Catalysed by acetyl-CoA synthetase: Strvi_2402, Strvi_3976, Strvi_8990; propionyl-CoA synthetase: Strvi_6108.
- Propanoate <=> Propanoyl-CoA. ATP + Propanoate + CoA <=> ADP + Orthophosphate + Propanoyl-CoA (R00920, EC 6.2.1.13). Catalysed by acetate---CoA ligase (ADP-forming): Strvi_4898, Strvi_0978.
- Propanoyl phosphate <=> Propanoyl-CoA. Propanoyl-CoA + Orthophosphate <=> Propanoyl phosphate + CoA (R00921, EC 2.3.1.8). Catalysed by phosphate acetyltransferase: Strvi_1723.
- Thiamin diphosphate + 2-Oxobutanoate => 2-(alpha-Hydroxypropyl)thiamine diphosphate. 2-Oxobutanoate + Thiamin diphosphate <=> 2-(alpha-Hydroxypropyl)thiamine diphosphate + CO2 (R10996, EC 1.2.4.4). Catalysed by 2-oxoisovalerate dehydrogenase E1 component subunit alpha: Strvi_0298, Strvi_0311; 2-oxoisovalerate dehydrogenase E1 component subunit beta: Strvi_0312, Strvi_0299.
- 2-(alpha-Hydroxypropyl)thiamine diphosphate + Enzyme N6-(lipoyl)lysine <=> Enzyme N6-(S-propyldihydrolipoyl)lysine + Thiamin diphosphate (R10997, EC 1.2.4.4). Catalysed by 2-oxoisovalerate dehydrogenase E1 component subunit alpha: Strvi_0298, Strvi_0311; 2-oxoisovalerate dehydrogenase E1 component subunit beta: Strvi_0312, Strvi_0299.
- Enzyme N6-(S-propyldihydrolipoyl)lysine => Enzyme N6-(dihydrolipoyl)lysine + Propanoyl-CoA. Propanoyl-CoA + Enzyme N6-(dihydrolipoyl)lysine <=> CoA + Enzyme N6-(S-propyldihydrolipoyl)lysine (R10998, EC 2.3.1.168). Catalysed by 2-oxoisovalerate dehydrogenase E2 component (dihydrolipoyl transacylase): Strvi_0313, Strvi_0300.
- Enzyme N6-(dihydrolipoyl)lysine => Enzyme N6-(lipoyl)lysine. Enzyme N6-(dihydrolipoyl)lysine + NAD+ <=> Enzyme N6-(lipoyl)lysine + NADH + H+ (R07618, EC 1.8.1.4). Catalysed by dihydrolipoyl dehydrogenase: Strvi_4075, Strvi_7257.
- Propanoate <=> Propanoyl phosphate. ATP + Propanoate <=> ADP + Propanoyl phosphate (R01353, EC 2.7.2.1). Catalysed by acetate kinase: Strvi_1722.
- beta-Alanine <=> 3-Oxopropanoate. beta-Alanine + 2-Oxoglutarate <=> 3-Oxopropanoate + L-Glutamate (R00908, EC 2.6.1.19). Catalysed by 4-aminobutyrate aminotransferase: Strvi_2477, Strvi_4064; 4-aminobutyrate aminotransferase / (S)-3-amino-2-methylpropionate transaminase / 5-aminovalerate transaminase: Strvi_2009.
- Acetyl-CoA => Malonyl-CoA. ATP + Acetyl-CoA + HCO3- <=> ADP + Orthophosphate + Malonyl-CoA (R00742, EC 6.4.1.2). Catalysed by acetyl-CoA/propionyl-CoA/long-chain acyl-CoA carboxylase, biotin carboxylase, biotin carboxyl carrier protein: Strvi_8532, Strvi_8183.
- (S)-Methylmalonate semialdehyde => Propanoyl-CoA. (S)-Methylmalonate semialdehyde + CoA + NAD+ <=> Propanoyl-CoA + CO2 + NADH + H+ (R00935, EC 1.2.1.27). Catalysed by malonate-semialdehyde dehydrogenase (acetylating) / methylmalonate-semialdehyde dehydrogenase: Strvi_8014.
- Succinate <=> Succinyl-CoA. ATP + Succinate + CoA <=> ADP + Orthophosphate + Succinyl-CoA (R00405, EC 6.2.1.5). Catalysed by succinyl-CoA synthetase alpha subunit: Strvi_2643, Strvi_8650; succinyl-CoA synthetase beta subunit: Strvi_2642, Strvi_8651.

[Modules complete in this genome]
- Propanoyl-CoA metabolism, propanoyl-CoA => succinyl-CoA (M00741)
